Notch signaling pathway - Colias croceus (clouded yellow)
KEGG pathway ccrc04330
Organism: Colias croceus (clouded yellow) (Eukaryotes > Animals > Insects > Lepidoptera)
Projected from a reference pathway through KEGG orthologs, so not all of it need apply to this organism.
Class: Environmental Information Processing > Signal transduction

[Interactions and regulation (reference wiring, genes placed by orthology)]
* Fng activates and inhibits N.
* N is linked to Su(H) via Notch intracellular domain.
* Su(H) binds Bx42.
* Su(H) induces expression of Hey.
* Delta activates N.
* Ser activates and inhibits N.
* Tace activates N.
* numb inhibits N.
* The complex of aph-1 + Psn + pen-2 activates N.
* Gcn5/123692140 [EP300]/123692149 [EP300] activates Su(H).
* dsh inhibits N.
* The complex of HDAC1 + CtBP + H inhibits Su(H).
* The complex of HDAC1 + Gro/123698336 [GRO] + H inhibits Su(H).
* The complex of HDAC1 + 123691127 [CIR] inhibits Su(H).
* Atx-1 inhibits Su(H).

[Genes]
* Delta (123700666): neurogenic locus protein delta [K06051]
* Ser (123699939): protein serrate [K06052]
* Fng (123691321): fringe glycosyltransferase [K05948; EC 2.4.1.222]
* N (123704982): neurogenic locus Notch protein isoform X1 [K02599]
* Su(H) (123706434): suppressor of hairless protein [K06053]
* Hey (123706108): hairy/enhancer-of-split related with YRPW motif protein-like [K09091]
* dsh (123702493): segment polarity protein dishevelled homolog DVL-3 [K02353]
* numb (123693540): protein numb isoform X1 [K06057]
* Tace (123698644): ADAM 17-like protease [K06059; EC 3.4.24.86]
* Psn (123699456): presenilin homolog isoform X1 [K04505; EC 3.4.23.-]
* pen-2 (123704359): gamma-secretase subunit pen-2 [K06170]
* aph-1 (123694075): gamma-secretase subunit Aph-1 [K06172]
* 123692140: histone acetyltransferase p300-like isoform X1 [K04498; EC 2.3.1.48]
* 123692149: LOW QUALITY PROTEIN: histone lysine acetyltransferase CREBBP-like [K04498; EC 2.3.1.48]
* Gcn5 (123701401): histone acetyltransferase KAT2A [K06062; EC 2.3.1.48]
* Bx42 (123703902): puff-specific protein Bx42 [K06063]
* H (123699442): protein hairless [K06064]
* CtBP (123702976): C-terminal-binding protein isoform X1 [K04496; EC 1.1.1.428]
* 123698336: protein groucho-like isoform X1 [K04497]
* Gro (123698453): protein groucho-like isoform X1 [K04497]
* 123691127: corepressor interacting with RBPJ 1 [K06066]
* HDAC1 (123694231): histone deacetylase HDAC1 [K06067; EC 3.5.1.98]
* Atx-1 (123694370): ataxin-1 [K23616]
